Pathway: Base excision repair - Zootoca vivipara (common lizard)
KEGG pathway zvi03410
Organism: Zootoca vivipara (common lizard) (Eukaryotes > Animals > Reptiles > Squamata)
Derived from the reference map by orthology, which does not show that the pathway is active here.
Class: Genetic Information Processing > Replication and repair

Base excision repair (BER) is the predominant DNA damage repair pathway for the processing of small base lesions, derived from oxidation and alkylation damages. BER is normally defined as DNA repair initiated by lesion-specific DNA glycosylases and completed by either of the two sub-pathways: short-patch BER where only one nucleotide is replaced and long-patch BER where 2-13 nucleotides are replaced. Each sub-pathway of BER relies on the formation of protein complexes that assemble at the site of the DNA lesion and facilitate repair in a coordinated fashion. This process of complex formation appears to provide an increase in specificity and efficiency to the BER pathway, thereby facilitating the maintenance of genome integrity by preventing the accumulation of highly toxic repair intermediates.

Genes
* 118086372: DNA-(apurinic or apyrimidinic site) lyase, chloroplastic-like [K01142; EC 3.1.11.2]
* POLE (118076367): DNA polymerase epsilon catalytic subunit A [K02324; EC 2.7.7.7]
* POLE2 (118097699): DNA polymerase epsilon subunit 2 [K02325; EC 2.7.7.7]
* POLE3 (118096087): DNA polymerase epsilon subunit 3 [K02326; EC 2.7.7.7]
* POLD1 (118094522): DNA polymerase delta catalytic subunit [K02327; EC 2.7.7.7]
* POLD2 (118096855): DNA polymerase delta subunit 2 [K02328]
* POLB (118086700): DNA polymerase beta isoform X1 [K02330; EC 2.7.7.7, 4.2.99.-]
* POLG (118092787): LOW QUALITY PROTEIN: DNA polymerase subunit gamma-1 [K02332; EC 2.7.7.7]
* POLG2 (118075984): DNA polymerase subunit gamma-2, mitochondrial [K02333]
* POLD3 (118085429): DNA polymerase delta subunit 3 [K03504]
* POLD4 (118090209): DNA polymerase delta subunit 4 [K03505]
* POLE4 (118086061): DNA polymerase epsilon subunit 4 [K03506; EC 2.7.7.7]
* POLL (118094085): DNA polymerase lambda isoform X1 [K03512; EC 2.7.7.7, 4.2.99.-]
* MUTYH (118088113): adenine DNA glycosylase isoform X1 [K03575; EC 3.2.2.31]
* UNG (118094825): uracil-DNA glycosylase isoform X1 [K03648; EC 3.2.2.27]
* MPG (118092900): DNA-3-methyladenine glycosylase [K03652; EC 3.2.2.21]
* OGG1 (118080893): N-glycosylase\/DNA lyase [K03660; EC 3.2.2.-, 4.2.99.18]
* FEN1 (118089069): flap endonuclease 1 [K04799; EC 3.1.-.-]
* LOC118089801 (118089801): flap endonuclease 1-like isoform X1 [K04799; EC 3.1.-.-]
* PCNA (118087891): proliferating cell nuclear antigen [K04802]
* PARG (118096147): poly(ADP-ribose) glycohydrolase isoform X1 [K07759; EC 3.2.1.143]
* PNKP (118094395): bifunctional polynucleotide phosphatase\/kinase isoform X1 [K08073; EC 3.1.3.32, 2.7.1.78]
* 118078359: endonuclease 8-like 1 [K10567; EC 3.2.2.-, 4.2.99.18]
* NEIL1 (118083681): endonuclease 8-like 1 [K10567; EC 3.2.2.-, 4.2.99.18]
* NEIL2 (118082668): endonuclease 8-like 2 [K10568; EC 3.2.2.-, 4.2.99.18]
* NEIL3 (118083608): endonuclease 8-like 3 isoform X1 [K10569; EC 3.2.2.-, 4.2.99.18]
* LIG1 (118095071): DNA ligase 1 isoform X1 [K10747; EC 6.5.1.1, 6.5.1.6, 6.5.1.7]
* RFC1 (118083457): replication factor C subunit 1 [K10754]
* RFC4 (118093524): replication factor C subunit 2/4 [K10755]
* RFC2 (118097344): replication factor C subunit 2/4 [K10755]
* RFC5 (118075997): replication factor C subunit 3/5 [K10756]
* RFC3 (118085525): replication factor C subunit 3/5 [K10756]
* APEX1 (118095025): DNA-(apurinic or apyrimidinic site) endonuclease [K10771; EC 3.1.11.2]
* NTHL1 (118093044): endonuclease III-like protein 1 isoform X1 [K10773; EC 3.2.2.-, 4.2.99.18]
* LIG3 (118096749): DNA ligase 3 isoform X1 [K10776; EC 6.5.1.1]
* PARP3 (118080606): protein mono-ADP-ribosyltransferase 3/4 [K10798; EC 2.4.2.-]
* PARP4 (118084957): protein mono-ADP-ribosyltransferase 3/4 [K10798; EC 2.4.2.-]
* SMUG1 (118076914): single-strand selective monofunctional uracil DNA glycosylase [K10800; EC 3.2.2.-]
* MBD4 (118080782): methyl-CpG-binding domain protein 4 [K10801; EC 3.2.2.-]
* HMGB1 (118085386): high mobility group protein B1 [K10802]
* XNDC1N (118085071): DNA-repair protein XRCC1 [K10803]
* XRCC1 (118086469): DNA-repair protein XRCC1 [K10803]
* TDP1 (118078178): tyrosyl-DNA phosphodiesterase 1 [K10862; EC 3.1.4.-]
* APTX (118097514): aprataxin isoform X1 [K10863; EC 3.6.1.70, 3.6.1.71, 3.6.1.72]
* ADPRS (118086137): ADP-ribose glycohydrolase ARH3 [K11687; EC 3.2.1.143]
* TDG (118090779): G\/T mismatch-specific thymine DNA glycosylase isoform X1 [K20813; EC 3.2.2.29]
* PARP1 (118083229): poly [ADP-ribose] polymerase 1 [K24070; EC 2.4.2.30]
* PARP2 (118094358): poly [ADP-ribose] polymerase 2 [K28005; EC 2.4.2.30]
